Ribosome 30S subunit in Syntrophobotulus glycolicus DSM 8271

Genome GCF_000190635.1 (Clostridia); 21 of 21 orthologous groups present.

- RpsA, Ribosomal protein S1 (COG0539): SGLY_RS08415 (WP_013624857.1, 662 aa)
- RpsB, Ribosomal protein S2 (COG0052): SGLY_RS11395 (WP_041445364.1, 242 aa)
- RpsC, Ribosomal protein S3 (COG0092): SGLY_RS02085 (WP_013623635.1, 220 aa)
- RpsD, Ribosomal protein S4 or related protein (COG0522): SGLY_RS02180 (WP_013623655.1, 209 aa)
- RpsE, Ribosomal protein S5 (COG0098): SGLY_RS02140 (WP_013623646.1, 166 aa)
- RpsF, Ribosomal protein S6 (COG0360): SGLY_RS16780 (WP_013626339.1, 94 aa)
- RpsG, Ribosomal protein S7 (COG0049): SGLY_RS02035 (WP_013623625.1, 156 aa)
- RpsH, Ribosomal protein S8 (COG0096): SGLY_RS02125 (WP_013623643.1, 132 aa)
- RpsI, Ribosomal protein S9 (COG0103): SGLY_RS02205 (WP_013623660.1, 131 aa)
- RpsJ, Ribosomal protein S10 (COG0051): SGLY_RS02050 (WP_013623628.1, 101 aa)
- RpsK, Ribosomal protein S11 (COG0100): SGLY_RS02175 (WP_013623654.1, 129 aa)
- RpsL, Ribosomal protein S12 (COG0048): SGLY_RS02030 (WP_013623624.1, 138 aa)
- RpsM, Ribosomal protein S13 (COG0099): SGLY_RS02170 (WP_013623653.1, 122 aa)
- RpsN, Ribosomal protein S14 (COG0199): SGLY_RS02120 (WP_013623642.1, 61 aa)
- RpsO, Ribosomal protein S15P/S13E (COG0184): SGLY_RS11285 (WP_013625400.1, 88 aa)
- RpsP, Ribosomal protein S16 (COG0228): SGLY_RS11575 (WP_013625458.1, 88 aa)
- RpsQ, Ribosomal protein S17 (COG0186): SGLY_RS02100 (WP_013623638.1, 86 aa)
- RpsR, Ribosomal protein S18 (COG0238): SGLY_RS16770 (WP_013626337.1, 81 aa)
- RpsS, Ribosomal protein S19 (COG0185): SGLY_RS02075 (WP_013623633.1, 93 aa)
- RpsT, Ribosomal protein S20 (COG0268): SGLY_RS12275 (WP_041444797.1, 90 aa)
- RpsU, Ribosomal protein S21 (COG0828): SGLY_RS12205 (WP_013625580.1, 58 aa)
